tRNA modification in Paraglaciecola psychrophila 170

Genome GCF_000347635.1 (Gammaproteobacteria); 43 of 67 orthologous groups present.

- DusA, tRNA-dihydrouridine synthase (COG0042; EC 1.3.1.91): C427_RS16910 (WP_007634453.1, 308 aa), C427_RS23295 (WP_034900242.1, 337 aa)
- MiaA, tRNA A37 N6-isopentenylltransferase MiaA (COG0324; EC 2.5.1.75): C427_RS01640 (WP_007643970.1, 317 aa)
- MiaB, tRNA A37 methylthiotransferase MiaB (COG0621; EC 2.8.4.3): C427_RS13055 (WP_034900062.1, 476 aa), C427_RS16580 (WP_007638016.1, 478 aa)
- MiaE, tRNA isopentenyl-2-thiomethyl-A37 hydroxylase MiaE (COG4445): C427_RS13825 (WP_007638686.1, 252 aa)
- TsaB, tRNA A37 threonylcarbamoyladenosine modification protein TsaB (COG1214): C427_RS11330 (WP_007635385.1, 228 aa)
- TsaC, tRNA A37 threonylcarbamoyladenosine synthetase subunit TsaC/SUA5/YrdC (COG0009; EC 2.7.7.87): C427_RS00120 (WP_007634747.1, 190 aa), C427_RS16780 (WP_007634520.1, 206 aa), C427_RS18090 (WP_187292364.1, 331 aa)
- TsaD, tRNA A37 threonylcarbamoyltransferase TsaD (COG0533; EC 2.3.1.234): C427_RS04150 (WP_007640255.1, 337 aa)
- TsaE, tRNA A37 threonylcarbamoyladenosine biosynthesis protein TsaE (COG0802): C427_RS01655 (WP_007643967.1, 163 aa)
- TcdA, tRNA A37 threonylcarbamoyladenosine dehydratase (COG1179): C427_RS14590 (WP_007635208.1, 266 aa), C427_RS17630 (WP_007641079.1, 287 aa)
- TrmB, tRNA G46 N7-methylase TrmB (COG0220; EC 2.1.1.33): C427_RS00525 (WP_007639098.1, 239 aa), C427_RS02240 (WP_007640429.1, 218 aa)
- TrmD, tRNA G37 N-methylase TrmD (COG0336; EC 2.1.1.228): C427_RS09040 (WP_007639668.1, 259 aa)
- MnmA, tRNA U34 2-thiouridine synthase MnmA/TrmU, contains the PP-loop ATPase domain (COG0482; EC 2.8.1.13): C427_RS08235 (WP_007643565.1, 376 aa)
- MnmC, tRNA U34 5-methylaminomethyl-2-thiouridine-forming methyltransferase MnmC (COG4121; EC 2.1.1.61): C427_RS27135 (WP_236613744.1, 110 aa), C427_RS27140 (WP_015430544.1, 129 aa)
- MnmE, tRNA U34 5-carboxymethylaminomethyl modifying GTPase MnmE/TrmE (COG0486): C427_RS23835 (WP_007634704.1, 460 aa)
- MnmG, tRNA U34 5-carboxymethylaminomethyl modifying enzyme MnmG/GidA (COG0445): C427_RS23815 (WP_007634692.1, 637 aa)
- PcnB, tRNA nucleotidyltransferase/poly(A) polymerase (COG0617; EC 2.7.7.72): C427_RS06415 (WP_015430588.1, 407 aa)
- QueA, S-adenosylmethionine:tRNA-ribosyltransferase-isomerase (queuine synthetase) (COG0809; EC 2.4.99.17): C427_RS17490 (WP_007641123.1, 348 aa)
- QueC, 7-cyano-7-deazaguanine synthase (queuosine biosynthesis) (COG0603; EC 6.3.4.20): C427_RS07005 (WP_007643808.1, 219 aa)
- QueD, 6-pyruvoyl-tetrahydropterin synthase (COG0720; EC 4.1.2.50): C427_RS19355 (WP_007639868.1, 291 aa)
- QueE, 7-carboxy-7-deazaguanine synthase NrdG/QueE (COG0602; EC:4.3.99.3): C427_RS07010 (WP_007643806.1, 224 aa)
- QueFC, NADPH-dependent 7-cyano-7-deazaguanine reductase QueF, C-terminal domain (COG0780; EC 1.7.1.13): C427_RS06765 (WP_034898553.1, 270 aa)
- QueG, Epoxyqueuosine reductase QueG (queuosine biosynthesis) (COG1600; EC 1.17.99.6): C427_RS01665 (WP_015430303.1, 362 aa)
- SelU, tRNA 2-selenouridine synthase SelU, contains rhodanese domain (COG2603; EC 2.5.1.-): C427_RS02365 (WP_007640487.1, 360 aa)
- SpoU, tRNA G18 (ribose-2'-O)-methylase SpoU (COG0566; EC 2.1.1.34): C427_RS01340 (WP_007637919.1, 229 aa), C427_RS14850 (WP_007637653.1, 180 aa), C427_RS19110 (WP_007639976.1, 245 aa)
- TadA, tRNA(Arg) A34 adenosine deaminase TadA (COG0590; EC 3.5.4.33): C427_RS02435 (WP_007640515.1, 145 aa), C427_RS15880 (WP_007637744.1, 161 aa), C427_RS18605 (WP_007640983.1, 204 aa)
- RluF, tRNA(Tyr)-35 pseudouridylate synthase RluF (COG1187): C427_RS07665 (WP_007637586.1, 247 aa), C427_RS08280 (WP_007643557.1, 199 aa), C427_RS16765 (WP_015431095.1, 275 aa)
- Tgt, Queuine/archaeosine tRNA-ribosyltransferase (COG0343; EC 2.4.2.29): C427_RS17465 (WP_007641137.1, 372 aa)
- TilS, tRNA(Ile)-lysidine synthase TilS/MesJ or tRNA-C32 2-thiocytidine synthase TtcA (COG0037; EC 6.3.4.19;EC 2.8.1.-): C427_RS11760 (WP_041250455.1, 302 aa), C427_RS17255 (WP_007641227.1, 469 aa)
- TmcA, tRNA(Met) C34 N-acetyltransferase TmcA (COG1444; EC 2.3.1.193): C427_RS15070 (WP_007639003.1, 705 aa)
- Trm4, tRNA-C34 or C48 C5-methylase Trm4/Trm9 (COG0144; EC:2.1.1.229;EC 2.1.1.-): C427_RS00085 (WP_007634738.1, 441 aa)
- Trm7, tRNA-C32/G34 (ribose-2'-O)-methylase Trm7 (COG0293; EC 2.1.1.205): C427_RS14485 (WP_007635183.1, 209 aa)
- TrmA, tRNA/tmRNA/rRNA uracil-C5-methylase, TrmA/RlmC/RlmD family (COG2265; EC 2.1.1.35;EC 2.1.1.189;EC 2.1.1.190): C427_RS22005 (WP_007636023.1, 365 aa)
- TrmJ, tRNA-C32,U32 (ribose-2'-O)-methylase TrmJ or a related methyltransferase (COG0565; EC 2.1.1.200): C427_RS17410 (WP_007641164.1, 245 aa)
- Dcm, tRNA-C38 C5-methylase DNMT2/TRDMT1 (COG0270; EC 2.1.1.204): C427_RS09850 (WP_007636513.1, 477 aa)
- CmoM, tRNA-U34 5-carboxymethoxyuridine methylase CmoM (COG2227; EC:2.1.1.-): C427_RS03345 (WP_007642833.1, 704 aa), C427_RS10425 (WP_007637254.1, 238 aa), C427_RS11665 (WP_007635508.1, 254 aa), C427_RS13900 (WP_015430968.1, 200 aa), C427_RS15455 (WP_226991140.1, 233 aa)
- TapT, tRNA-U47 aminocarboxypropyltransferase TapT (COG1187; EC:2.5.1.25): C427_RS07665 (WP_007637586.1, 247 aa), C427_RS08280 (WP_007643557.1, 199 aa), C427_RS16765 (WP_015431095.1, 275 aa)
- TrmL, tRNA(Leu) C34 or U34 (ribose-2'-O)-methylase TrmL, contains SPOUT domain (COG0219; EC 2.1.1.207): C427_RS11470 (WP_007635435.1, 170 aa), C427_RS19140 (WP_187292430.1, 154 aa)
- TrmN6, tRNA1(Val) A37 N6-methylase TrmN6 (COG4123; EC 2.1.1.223): C427_RS01675 (WP_226991314.1, 237 aa), C427_RS10145 (WP_007636400.1, 243 aa)
- TrmO, tRNA (Thr-GGU) A37 N6-methylase (COG1720; EC 2.1.1.-): C427_RS16410 (WP_007637965.1, 269 aa)
- Trm14, tRNA-G6 N2-methylase Trm14 (COG0116; EC 2.1.1.256): C427_RS12120 (WP_081588969.1, 704 aa)
- TruA, tRNA-U38,U39,U40 pseudouridine synthase TruA (COG0101; EC 5.4.99.12): C427_RS13935 (WP_007638741.1, 261 aa)
- TruB, tRNA-U55 pseudouridine synthase TruB (COG0130; EC 5.4.99.25): C427_RS14020 (WP_007638783.1, 319 aa)
- TruD, tRNA(Glu) U13 pseudouridine synthase TruD (COG0585; EC 5.4.99.27): C427_RS20955 (WP_007643009.1, 349 aa)
Not found in this genome: Bud32 (COG3642), Pcc1 (COG2892), Trm11 (COG1041), CCA1 (COG1746), Cgi121 (COG1617), Gcd14 (COG2519), Pus10 (COG1258), SEN2 (COG1676), Tan1 (COG1818), Thg1 (COG4021), TiaS (COG1571), TmcAL (COG1323), Trl1 (COG5324), Trm5 (COG2520), TrmFO (COG1206), CmoB (COG0500), TrmK (COG2384), TrmR (COG4122), TrmY (COG1901), Trm1 (COG1867), Trm10 (COG2419), Tyw1 (COG0731), Tyw3 (COG1590),  (COG2117)
